# Nutrient uptake > phosphorus assimilation > phosphate uptake > phosphate transporter trafficking factor (PHF1)

Organism: Oryza sativa ssp. japonica
Source: MapMan bin assignment (PLAZA 5.0)

Genes assigned to this bin (2):
- LOC4342601 (SEC12-like protein 1)
- LOC9270427 (SEC12-like protein 1)

Identifier: 25.3.2.3
Parent bin: Nutrient uptake > phosphorus assimilation > phosphate uptake
